Urate degradation in Thraustotheca clavata

Class: Purine metabolism. Proteins placed by automatic annotation (unreviewed entries).

Sub-pathway: (S)-allantoin from urate
Step 1 of 3: factor independent urate hydroxylase (EC 1.7.3.3). Genes: THRCLA_04624 (A0A1V9ZYM6)
  urate + O2 + H2O = 5-hydroxyisourate + H2O2 [RHEA:21368]
